Organism: Avicennia marina
Source: MapMan bin assignment (PLAZA 5.0)

Genes assigned to this bin (7):
MSTRG.19599, MSTRG.11624, MSTRG.26001, MSTRG.6704, MSTRG.9728, MSTRG.22039, MSTRG.14271

MapMan bin: Solute transport > carrier-mediated transport > DMT superfamily > NST-TPT group > nucleotide sugar transporter (UAfT)
Identifier: 24.2.1.1.10
Parent bin: Solute transport > carrier-mediated transport > DMT superfamily > NST-TPT group
